Bacterial cellulose biosynthesis in Hydrocarboniphaga daqingensis

Class: Glycan metabolism. Proteins placed by automatic annotation (unreviewed entries).

Member: cellulose synthase (UDP-forming) (EC 2.4.1.12). Genes: SAMN04488068_3123 (A0A1M5RPK2)
  [(1->4)-beta-D-glucosyl](n) + UDP-alpha-D-glucose = [(1->4)-beta-D-glucosyl](n+1) + UDP + H(+) [RHEA:19929]
Other members. Genes: SAMN04488068_3125 (A0A1M5RPI9)
